1544413.3 (emmamglass/ProbioticsAndWomensHealth): Pantothenate and CoA biosynthesis
Organism: Corynebacterium lowii
13 reactions and 10 genes.
The model file names no subsystems; reactions are grouped by the subsystem or pathway that their identifiers have in BiGG, VMH, KEGG or MetaCyc, so a group may be only a fragment of its pathway.
The model names genes by KEGG entries, such as acad:UA74_21000. These are probably homologs, not this organism's own genes.

reaction | equation | compartment | EC | gene rule | PMID
CoA:apo-[acyl-carrier-protein] pantetheinephosphotransferase | apo-ACP + CoA <=> ACP + Adenosine 3-5-bisphosphate | cytosol | 2.7.8.-, 2.7.8.7 | acad:UA74_21000 | -
Acetolactate Synthase | 2 Pyruvate + H+ => CO2 + ALCTT | cytosol | 2.2.1.6 | cgt:cgR_1347 or ccn:H924_05900 | -
2,3-Dihydroxy-3-Methylbutanoate:Nadp+ Oxidoreductase (Isomerizing) | ALCTT + NADPH + H+ <=> 2,3-Dihydroxy-isovalerate + NADP | cytosol | 1.1.1.86 | cuv:CUREI_05330 | -
2,3-Dihydroxy-3-methylbutanoate hydro-lyase | 2,3-Dihydroxy-isovalerate => H2O + 3-Methyl-2-oxobutanoate | cytosol | 4.2.1.9 | chn:A605_06450 | -
3-CH3-2-OXOBUTANOATE-OH-CH3-XFER-RXN | 3-Methyl-2-oxobutanoate + 5-10-Methylenetetrahydrofolate + H2O <=> 2-Dehydropantoate + Tetrahydrofolate | cytosol | 2.1.2.11 | cfk:CFRA_08840 | -
ATP:pantothenate 4'-phosphotransferase | Pantetheine + ATP <=> Phosphopantetheine + ADP + H+ | cytosol | 2.7.1.33, 2.7.1.34 | cax:CATYP_03670 | -
Pantetheine-Phosphate Adenylyltransferase | Phosphopantetheine + ATP => PPi + Dephospho-CoA | cytosol | 2.7.7.3 | ccn:H924_06155 | -
Dephospho-Coa Kinase | Dephospho-CoA + ATP => ADP + CoA + H+ | cytosol | 2.7.1.24 | cfk:CFRA_06385 | -
ATP:pantothenate 4'-phosphotransferase | N-Pantothenoylcysteine + ATP <=> ADP + H+ + (R)-4'-Phosphopantothenoyl-L-cysteine | cytosol | 2.7.1.33 | cax:CATYP_03670 | -
N-[(R)-4'-Phosphopantothenoyl]-L-cysteine carboxy-lyase | (R)-4'-Phosphopantothenoyl-L-cysteine + H+ => CO2 + Phosphopantetheine | cytosol | 4.1.1.36 | chn:A605_07790 | -
ATP:pantothenate 4-phosphotransferase | H2O [cytosol] + ATP [cytosol] + PAN [extracellular] => ADP [cytosol] + Phosphate [cytosol] + H+ [cytosol] + PAN [cytosol] | several | - | - | -
ATP:pantothenate 4'-phosphotransferase | ATP + PAN <=> ADP + H+ + 4-phosphopantothenate | cytosol | 2.7.1.33 | cax:CATYP_03670 | -
(R)-4'-Phosphopantothenate:L-Cysteine Ligase | 4-phosphopantothenate + CTP + L-Cysteine => PPi + CMP + 2 H+ + (R)-4'-Phosphopantothenoyl-L-cysteine | cytosol | 6.3.2.5 | chn:A605_07790 | -

Genes: acad:UA74_21000, cuv:CUREI_05330, cfk:CFRA_08840, cfk:CFRA_06385, ccn:H924_06155, cgt:cgR_1347, ccn:H924_05900, chn:A605_07790, cax:CATYP_03670, chn:A605_06450